Glyoxylate and dicarboxylate metabolism in Hafnia alvei HUMV 5920
Subsystem of AGORA2 Hafnia alvei HUMV 5920, a genome-scale metabolic model of Hafnia alvei HUMV 5920, version 2.01. It holds 9 reactions and 17 genes.
Reactions are grouped by the subsystem they have in other AGORA2 strains.

1. Formate Dehydrogenase (FDH), EC 1.2.1.2
   Formate + NAD+ -> CO2 + NADH  (cytoplasm)
   Genes: Hafnia_alvei_HUMV_5920__.RAST.CDS.724 or Hafnia_alvei_HUMV_5920__.RAST.CDS.727 or Hafnia_alvei_HUMV_5920__.RAST.CDS.726 or Hafnia_alvei_HUMV_5920__.RAST.CDS.725 or Hafnia_alvei_HUMV_5920__.RAST.CDS.3863 or Hafnia_alvei_HUMV_5920__.RAST.CDS.1590 or Hafnia_alvei_HUMV_5920__.RAST.CDS.1589 or Hafnia_alvei_HUMV_5920__.RAST.CDS.1587 or Hafnia_alvei_HUMV_5920__.RAST.CDS.1588 or Hafnia_alvei_HUMV_5920__.RAST.CDS.1591

2. Glyoxylate synthase, reversible (GLXS), EC 2.3.3.9
   CoA + H+ + L-malate <-> Acetyl-CoA + glyoxylate + H2O  (cytoplasm)
   Genes: Hafnia_alvei_HUMV_5920__.RAST.CDS.1778

3. Glyoxylate Oxidase (GLXO1)
   glyoxylate + H2O + NAD+ -> 2 H+ + NADH + oxalate(2-)  (cytoplasm)
   Genes: Hafnia_alvei_HUMV_5920__.RAST.CDS.1864 or Hafnia_alvei_HUMV_5920__.RAST.CDS.981

4. Glycolate dehydrogenase (NAD) (GLYCLTDx), EC 1.1.1.26
   glyoxylate + H+ + NADH -> glycolate + NAD+  (cytoplasm)
   Genes: Hafnia_alvei_HUMV_5920__.RAST.CDS.3819 and Hafnia_alvei_HUMV_5920__.RAST.CDS.3819

5. Glycolate Dehydrogenase (NADP) (GLYCLTDy), EC 1.1.1.79
   glyoxylate + H+ + NADPH -> glycolate + NADP+  (cytoplasm)
   Genes: Hafnia_alvei_HUMV_5920__.RAST.CDS.3819 and Hafnia_alvei_HUMV_5920__.RAST.CDS.3819

6. lacaldehyde reductase (S-propane-1,2-diol forming) (LCARS), EC 1.1.1.77
   H+ + (S)-lactaldehyde + NADH <-> (S)-propane-1,2-diol + NAD+  (cytoplasm)
   Genes: Hafnia_alvei_HUMV_5920__.RAST.CDS.992

7. Phosphoglycolate Phosphatase (PGLYCP), EC 3.1.3.18
   2-phosphonatoglycolate(3-) + H2O -> glycolate + phosphate  (cytoplasm)
   Genes: Hafnia_alvei_HUMV_5920__.RAST.CDS.1680

8. tartronate semialdehyde reductase irreversible (TRSAR)
   2-Hydroxy-3-oxopropanoate + H+ + NADH -> D-glycerate + NAD+  (cytoplasm)
   Genes: Hafnia_alvei_HUMV_5920__.RAST.CDS.1310

9. tartronate semialdehyde reductase, NADP (TRSARry), EC 1.1.1.60
   2-Hydroxy-3-oxopropanoate + H+ + NADPH <-> D-glycerate + NADP+  (cytoplasm)
   Genes: Hafnia_alvei_HUMV_5920__.RAST.CDS.1310